Pathway: Benzoate degradation - Pantoea alfalfae
KEGG pathway palf00362
Organism: Pantoea alfalfae (Prokaryotes > Bacteria > Enterobacteria > Pantoea)
The steps and any description are KEGG's general ones. This genome's genes are matched to them by orthology.
Class: Metabolism > Xenobiotics biodegradation and metabolism

## Reactions
3-Oxoadipyl-CoA => Succinyl-CoA + Acetyl-CoA. Succinyl-CoA + Acetyl-CoA <=> CoA + 3-Oxoadipyl-CoA (R00829, EC 2.3.1.16). Catalysed by acetyl-CoA acyltransferase: fadI (K6R05_05830), fadA (K6R05_17730).
2-Carboxy-2,5-dihydro-5-oxofuran-2-acetate <=> 2-Oxo-2,3-dihydrofuran-5-acetate. 2-Carboxy-2,5-dihydro-5-oxofuran-2-acetate <=> 2-Oxo-2,3-dihydrofuran-5-acetate + CO2 (R03470, EC 4.1.1.44). Catalysed by 4-carboxymuconolactone decarboxylase: K6R05_18935.
3-Hydroxypimeloyl-CoA => 3-Oxopimeloyl-CoA. 3-Hydroxypimeloyl-CoA + NAD+ <=> 3-Oxopimeloyl-CoA + NADH + H+ (R05305, EC 1.1.1.35). Catalysed by 3-hydroxyacyl-CoA dehydrogenase / enoyl-CoA hydratase / 3-hydroxybutyryl-CoA epimerase: fadJ (K6R05_05835); 3-hydroxyacyl-CoA dehydrogenase / enoyl-CoA hydratase / 3-hydroxybutyryl-CoA epimerase / enoyl-CoA isomerase: fadB (K6R05_17725).
3-Oxopimeloyl-CoA => Glutaryl-CoA. 3-Oxopimeloyl-CoA + CoA <=> Glutaryl-CoA + Acetyl-CoA (R05586, EC 2.3.1.16). Catalysed by acetyl-CoA acyltransferase: fadI, fadA.
Crotonoyl-CoA => (S)-3-Hydroxybutanoyl-CoA. (S)-3-Hydroxybutanoyl-CoA <=> Crotonoyl-CoA + H2O (R03026, EC 4.2.1.17). Catalysed by 3-hydroxyacyl-CoA dehydrogenase / enoyl-CoA hydratase / 3-hydroxybutyryl-CoA epimerase: fadJ; 3-hydroxyacyl-CoA dehydrogenase / enoyl-CoA hydratase / 3-hydroxybutyryl-CoA epimerase / enoyl-CoA isomerase: fadB.
Acetoacetyl-CoA => Acetyl-CoA. 2 Acetyl-CoA <=> CoA + Acetoacetyl-CoA (R00238, EC 2.3.1.16). Catalysed by acetyl-CoA acyltransferase: fadI, fadA.
